# Lysine biosynthesis - Natranaerofaba carboxydovora
KEGG pathway ncd00300
Organism: Natranaerofaba carboxydovora (Prokaryotes > Bacteria > Clostridia > Natranaerofaba)
Derived from the reference map by orthology, which does not show that the pathway is active here.
Class: Metabolism > Amino acid metabolism

Lysine biosynthesis, DAP aminotransferase pathway, aspartate => lysine (module M00527, complete in this genome)
Step 1: L-Aspartate => 4-Phospho-L-aspartate. ATP + L-Aspartate <=> ADP + 4-Phospho-L-aspartate (R00480, EC 2.7.2.4). Catalysed by aspartate kinase: lysC_1 (ACONDI_00739), lysC_2 (ACONDI_00979), ACONDI_02487.
Step 2: 4-Phospho-L-aspartate => L-Aspartate 4-semialdehyde. L-Aspartate 4-semialdehyde + Orthophosphate + NADP+ <=> 4-Phospho-L-aspartate + NADPH + H+ (R02291, EC 1.2.1.11). Catalysed by aspartate-semialdehyde dehydrogenase: asd2 (ACONDI_00773).
Step 3: L-Aspartate 4-semialdehyde => (2S,4S)-4-Hydroxy-2,3,4,5-tetrahydrodipicolinate. L-Aspartate 4-semialdehyde + Pyruvate <=> (2S,4S)-4-Hydroxy-2,3,4,5-tetrahydrodipicolinate + H2O (R10147, EC 4.3.3.7). Catalysed by 4-hydroxy-tetrahydrodipicolinate synthase: dapA (ACONDI_00740).
Step 4: (2S,4S)-4-Hydroxy-2,3,4,5-tetrahydrodipicolinate => 2,3,4,5-Tetrahydrodipicolinate. 2,3,4,5-Tetrahydrodipicolinate + NAD+ + H2O <=> (2S,4S)-4-Hydroxy-2,3,4,5-tetrahydrodipicolinate + NADH + H+ (R04198, EC 1.17.1.8). Catalysed by 4-hydroxy-tetrahydrodipicolinate reductase: dapB (ACONDI_00993). Alternatively: 2,3,4,5-Tetrahydrodipicolinate + NADP+ + H2O <=> (2S,4S)-4-Hydroxy-2,3,4,5-tetrahydrodipicolinate + NADPH + H+ (R04199, EC 1.17.1.8). Catalysed by 4-hydroxy-tetrahydrodipicolinate reductase: dapB.
Step 5: 2,3,4,5-Tetrahydrodipicolinate <=> LL-2,6-Diaminoheptanedioate. LL-2,6-Diaminoheptanedioate + 2-Oxoglutarate <=> 2,3,4,5-Tetrahydrodipicolinate + L-Glutamate + H2O (R07613, EC 2.6.1.83). Catalysed by LL-diaminopimelate aminotransferase: dapL (ACONDI_00772).
Step 6: LL-2,6-Diaminoheptanedioate <=> meso-2,6-Diaminoheptanedioate (R02735, EC 5.1.1.7). Catalysed by diaminopimelate epimerase: dapF (ACONDI_00771).
Step 7: meso-2,6-Diaminoheptanedioate => L-Lysine. meso-2,6-Diaminoheptanedioate <=> L-Lysine + CO2 (R00451, EC 4.1.1.20). Catalysed by diaminopimelate decarboxylase: lysA (ACONDI_00770).

Further reactions
2-Oxoadipate <=> L-2-Aminoadipate. L-2-Aminoadipate + 2-Oxoglutarate <=> 2-Oxoadipate + L-Glutamate (R01939, EC 2.6.1.39). Catalysed by 2-aminoadipate transaminase: lysN (ACONDI_02518).
N-Succinyl-2-L-amino-6-oxoheptanedioate <=> N-Succinyl-LL-2,6-diaminoheptanedioate. N-Succinyl-LL-2,6-diaminoheptanedioate + 2-Oxoglutarate <=> N-Succinyl-2-L-amino-6-oxoheptanedioate + L-Glutamate (R04475, EC 2.6.1.17). Catalysed by acetylornithine/N-succinyldiaminopimelate aminotransferase: argD (ACONDI_02162).
meso-2,6-Diaminoheptanedioate => UDP-N-acetylmuramoyl-L-alanyl-gamma-D-glutamyl-meso-2,6-diaminopimelate. ATP + UDP-N-acetylmuramoyl-L-alanyl-D-glutamate + meso-2,6-Diaminoheptanedioate <=> ADP + Orthophosphate + UDP-N-acetylmuramoyl-L-alanyl-gamma-D-glutamyl-meso-2,6-diaminopimelate (R02788, EC 6.3.2.13). Catalysed by UDP-N-acetylmuramoyl-L-alanyl-D-glutamate--2,6-diaminopimelate ligase: murE_1 (ACONDI_00806), murE_2 (ACONDI_02863).
UDP-N-acetylmuramoyl-L-alanyl-gamma-D-glutamyl-meso-2,6-diaminopimelate => UDP-N-acetylmuramoyl-L-alanyl-D-glutamyl-6-carboxy-L-lysyl-D-alanyl-D-alanine. ATP + UDP-N-acetylmuramoyl-L-alanyl-gamma-D-glutamyl-meso-2,6-diaminopimelate + D-Alanyl-D-alanine <=> ADP + Orthophosphate + UDP-N-acetylmuramoyl-L-alanyl-D-glutamyl-6-carboxy-L-lysyl-D-alanyl-D-alanine (R04617, EC 6.3.2.10). Catalysed by UDP-N-acetylmuramoyl-tripeptide--D-alanyl-D-alanine ligase: murF (ACONDI_00807).
L-Homoserine <=> L-Aspartate 4-semialdehyde. L-Homoserine + NAD+ <=> L-Aspartate 4-semialdehyde + NADH + H+ (R01773, EC 1.1.1.3). Catalysed by homoserine dehydrogenase: hom (ACONDI_02490).
L-Homoserine <=> L-Aspartate 4-semialdehyde. L-Homoserine + NADP+ <=> L-Aspartate 4-semialdehyde + NADPH + H+ (R01775, EC 1.1.1.3). Catalysed by homoserine dehydrogenase: hom.

Modules complete in this genome
Lysine biosynthesis, DAP aminotransferase pathway, aspartate => lysine (M00527)
